Protoporphyrin-IX biosynthesis in Leucobacter triazinivorans

Class: Porphyrin-containing compound metabolism. Proteins placed by automatic annotation (unreviewed entries).

Sub-pathway: 5-aminolevulinate from L-glutamyl-tRNA(Glu)
Step 1 of 2: glutamyl-tRNA reductase (EC 1.2.1.70). Genes: hemA (EVS81_06825, A0A4P6KEF7)
  (S)-4-amino-5-oxopentanoate + tRNA(Glu) + NADP(+) = L-glutamyl-tRNA(Glu) + NADPH + H(+) [RHEA:12344]
Step 2 of 2: glutamate-1-semialdehyde 2,1-aminomutase (EC 5.4.3.8). Genes: hemL (EVS81_06800, A0A4P6KF59)
  (S)-4-amino-5-oxopentanoate = 5-aminolevulinate [RHEA:14265]

Sub-pathway: coproporphyrinogen-III from 5-aminolevulinate
Step 1 of 4: porphobilinogen synthase (EC 4.2.1.24). Genes: hemB (EVS81_06805, A0A4V0Z1J0)
  2 5-aminolevulinate = porphobilinogen + 2 H2O + H(+) [RHEA:24064]
Step 3 of 4: uroporphyrinogen-III synthase (EC 4.2.1.75). Genes: EVS81_08085 (A0A4P6KED4)
  hydroxymethylbilane = uroporphyrinogen III + H2O [RHEA:18965]
Step 4 of 4: uroporphyrinogen decarboxylase (EC 4.1.1.37). Genes: hemE (EVS81_06820, A0A4P6KE92)
  uroporphyrinogen III + 4 H(+) = coproporphyrinogen III + 4 CO2 [RHEA:19865]
